A KEGG organism pathway
Organism: Erysipelothrix enhydrae (Prokaryotes > Bacteria > other Bacillota > Erysipelothrix)
Genes are placed on KEGG's reference pathway by orthology. The organism may not use every step.
Only part of this genome's gene assignments is listed here.

Reactions
- Glycine => L-Serine. 5,10-Methylenetetrahydrofolate + Glycine + H2O <=> Tetrahydrofolate + L-Serine (R00945, EC 2.1.2.1). Catalysed by glycine hydroxymethyltransferase: glyA (LLS04_02795).
- Glycine => Ammonia. Glycine + Tetrahydrofolate + NAD+ <=> 5,10-Methylenetetrahydrofolate + Ammonia + CO2 + NADH + H+ (R01221, EC 1.4.1.27). Catalysed by dihydrolipoyl dehydrogenase: lpdA (LLS04_01870), lpdA (LLS04_05580).

Name of this pathway: Glyoxylate and dicarboxylate metabolism - Erysipelothrix enhydrae
KEGG pathway eeh00630
Class: Metabolism > Carbohydrate metabolism
